Pathway: Valine, leucine and isoleucine biosynthesis - Terrisporobacter vanillatitrophus
KEGG pathway tvt00290
Organism: Terrisporobacter vanillatitrophus (Prokaryotes > Bacteria > Clostridia > Terrisporobacter)
Genes are placed on KEGG's reference pathway by orthology. The organism may not use every step.
Only part of this genome's gene assignments is listed here.
Class: Metabolism > Amino acid metabolism

Isoleucine biosynthesis, threonine => 2-oxobutanoate => isoleucine (module M00570, complete in this genome):
Step 1: L-Threonine => 2-Oxobutanoate. L-Threonine <=> 2-Oxobutanoate + Ammonia (R00996, EC 4.3.1.19). Catalysed by threonine dehydratase: tdcB_1 (TVTCOM_21470), tdcB_2 (TVTCOM_34920).
Step 2: 2-Oxobutanoate => (S)-2-Aceto-2-hydroxybutanoate. Reaction R08648.
Step 3: (S)-2-Aceto-2-hydroxybutanoate <=> (R)-3-Hydroxy-3-methyl-2-oxopentanoate (R05069, EC 1.1.1.86). Catalysed by ketol-acid reductoisomerase: ilvC (TVTCOM_10650).
Step 4: (R)-3-Hydroxy-3-methyl-2-oxopentanoate <=> (R)-2,3-Dihydroxy-3-methylpentanoate. (R)-2,3-Dihydroxy-3-methylpentanoate + NADP+ <=> (R)-3-Hydroxy-3-methyl-2-oxopentanoate + NADPH + H+ (R05068, EC 1.1.1.86). Catalysed by ketol-acid reductoisomerase: ilvC.
Step 5: (R)-2,3-Dihydroxy-3-methylpentanoate => (S)-3-Methyl-2-oxopentanoic acid. (R)-2,3-Dihydroxy-3-methylpentanoate <=> (S)-3-Methyl-2-oxopentanoic acid + H2O (R05070, EC 4.2.1.9). Catalysed by dihydroxy-acid dehydratase: ilvD (TVTCOM_22410).
Step 6: (S)-3-Methyl-2-oxopentanoic acid => L-Isoleucine. L-Isoleucine + 2-Oxoglutarate <=> (S)-3-Methyl-2-oxopentanoic acid + L-Glutamate (R02199, EC 2.6.1.42). Catalysed by branched-chain amino acid aminotransferase: ilvE (TVTCOM_32430).

Valine/isoleucine biosynthesis, pyruvate => valine / 2-oxobutanoate => isoleucine (module M00019, partly present):
Step 1: Pyruvate => (S)-2-Acetolactate. Reaction R00226.
Step 2: (S)-2-Acetolactate <=> 3-Hydroxy-3-methyl-2-oxobutanoic acid (R05071, EC 1.1.1.86). Catalysed by ketol-acid reductoisomerase: ilvC.
Step 3: 3-Hydroxy-3-methyl-2-oxobutanoic acid <=> (R)-2,3-Dihydroxy-3-methylbutanoate. (R)-2,3-Dihydroxy-3-methylbutanoate + NADP+ <=> 3-Hydroxy-3-methyl-2-oxobutanoic acid + NADPH + H+ (R04440, EC 1.1.1.86). Catalysed by ketol-acid reductoisomerase: ilvC.
Alternative to steps 2-3: (S)-2-Acetolactate => (R)-2,3-Dihydroxy-3-methylbutanoate. (R)-2,3-Dihydroxy-3-methylbutanoate + NADP+ <=> (S)-2-Acetolactate + NADPH + H+ (R04439, EC 1.1.1.86). Catalysed by ketol-acid reductoisomerase: ilvC.
Step 4: (R)-2,3-Dihydroxy-3-methylbutanoate => 3-Methyl-2-oxobutanoic acid. (R)-2,3-Dihydroxy-3-methylbutanoate <=> 3-Methyl-2-oxobutanoic acid + H2O (R04441, EC 4.2.1.9). Catalysed by dihydroxy-acid dehydratase: ilvD.
Step 5: 3-Methyl-2-oxobutanoic acid => L-Valine. L-Valine + 2-Oxoglutarate <=> 3-Methyl-2-oxobutanoic acid + L-Glutamate (R01214, EC 2.6.1.42). Catalysed by branched-chain amino acid aminotransferase: ilvE.
Step 6: New starting compound: 2-Oxobutanoate => (S)-2-Aceto-2-hydroxybutanoate. Reaction R08648.
Step 7: (S)-2-Aceto-2-hydroxybutanoate <=> (R)-3-Hydroxy-3-methyl-2-oxopentanoate. Reaction R05069 (ilvC), as in step 3 of module M00570.
Step 8: (R)-3-Hydroxy-3-methyl-2-oxopentanoate <=> (R)-2,3-Dihydroxy-3-methylpentanoate. Reaction R05068 (ilvC), as in step 4 of module M00570.
Step 9: (R)-2,3-Dihydroxy-3-methylpentanoate => (S)-3-Methyl-2-oxopentanoic acid. Reaction R05070 (ilvD), as in step 5 of module M00570.
Step 10: (S)-3-Methyl-2-oxopentanoic acid => L-Isoleucine. Reaction R02199 (ilvE), as in step 6 of module M00570.

Isoleucine biosynthesis, pyruvate => 2-oxobutanoate (module M00535, partly present):
Step 1: Pyruvate => (R)-2-Methylmalate. Reaction R07399.
Step 2: (R)-2-Methylmalate => 2-Methylmaleate. (R)-2-Methylmalate <=> 2-Methylmaleate + H2O (R03896, EC 4.2.1.35). Catalysed by 3-isopropylmalate/(R)-2-methylmalate dehydratase large subunit: dmdA (TVTCOM_24490); 3-isopropylmalate/(R)-2-methylmalate dehydratase small subunit: dmdB (TVTCOM_24480).
Step 3: 2-Methylmaleate => D-erythro-3-Methylmalate. 2-Methylmaleate + H2O <=> D-erythro-3-Methylmalate (R03898, EC 4.2.1.35). Catalysed by 3-isopropylmalate/(R)-2-methylmalate dehydratase large subunit: dmdA; 3-isopropylmalate/(R)-2-methylmalate dehydratase small subunit: dmdB.
Step 4: D-erythro-3-Methylmalate => 2-Oxobutanoate. 2-Oxobutanoate + CO2 + NADH + H+ <=> D-erythro-3-Methylmalate + NAD+ (R00994, EC 1.1.1.85). Catalysed by 3-isopropylmalate dehydrogenase: leuB_2 (TVTCOM_24470).

Leucine biosynthesis, 2-oxoisovalerate => 2-oxoisocaproate (module M00432, partly present):
Step 1: 3-Methyl-2-oxobutanoic acid + Acetyl-CoA => alpha-Isopropylmalate. Reaction R01213.
Step 2: alpha-Isopropylmalate <=> (2R,3S)-3-Isopropylmalate. alpha-Isopropylmalate <=> 2-Isopropylmaleate + H2O (R03968, EC 4.2.1.33). Catalysed by 3-isopropylmalate/(R)-2-methylmalate dehydratase large subunit: dmdA; 3-isopropylmalate/(R)-2-methylmalate dehydratase small subunit: dmdB. Then: (2R,3S)-3-Isopropylmalate <=> 2-Isopropylmaleate + H2O (R04001, EC 4.2.1.33). Catalysed by 3-isopropylmalate/(R)-2-methylmalate dehydratase large subunit: dmdA; 3-isopropylmalate/(R)-2-methylmalate dehydratase small subunit: dmdB.
Step 3: (2R,3S)-3-Isopropylmalate => 4-Methyl-2-oxopentanoate. (2R,3S)-3-Isopropylmalate + NAD+ <=> (2S)-2-Isopropyl-3-oxosuccinate + NADH + H+ (R04426, EC 1.1.1.85). Catalysed by 3-isopropylmalate dehydrogenase: leuB_2. Then: 4-Methyl-2-oxopentanoate + CO2 <=> (2S)-2-Isopropyl-3-oxosuccinate (R01652). Non-enzymatic.

Further reactions:
L-Leucine <=> 4-Methyl-2-oxopentanoate. L-Leucine + 2-Oxoglutarate <=> 4-Methyl-2-oxopentanoate + L-Glutamate (R01090, EC 2.6.1.42). Catalysed by branched-chain amino acid aminotransferase: ilvE.

Modules complete in this genome:
Isoleucine biosynthesis, threonine => 2-oxobutanoate => isoleucine (M00570)
